O-Antigen nucleotide sugar biosynthesis - Thiosulfativibrio zosterae
KEGG pathway tzo00541
Organism: Thiosulfativibrio zosterae (Prokaryotes > Bacteria > other Gammaproteobacteria > Thiosulfativibrio)
The steps and any description are KEGG's general ones. This genome's genes are matched to them by orthology.
Class: Metabolism > Glycan biosynthesis and metabolism

## dTDP-L-Rha biosynthesis, Glc-1P => dTDP-L-Rha (module M00793, complete in this genome)
(1) D-Glucose 1-phosphate => dTDP-glucose. dTTP + D-Glucose 1-phosphate <=> Diphosphate + dTDP-glucose (R02328, EC 2.7.7.24). Catalysed by glucose-1-phosphate thymidylyltransferase: rmlA (THMIRHAT_08410), rfbA (THMIRHAT_20560).
(2) dTDP-glucose => dTDP-4-oxo-6-deoxy-D-glucose. dTDP-glucose <=> dTDP-4-oxo-6-deoxy-D-glucose + H2O (R06513, EC 4.2.1.46). Catalysed by dTDP-glucose 4,6-dehydratase: rfbB (THMIRHAT_20590).
(3) dTDP-4-oxo-6-deoxy-D-glucose <=> dTDP-4-dehydro-beta-L-rhamnose (R06514, EC 5.1.3.13). Catalysed by dTDP-4-dehydrorhamnose 3,5-epimerase: THMIRHAT_20570.
(4) dTDP-4-dehydro-beta-L-rhamnose => dTDP-L-rhamnose. dTDP-L-rhamnose + NADP+ <=> dTDP-4-dehydro-beta-L-rhamnose + NADPH + H+ (R02777, EC 1.1.1.133). Catalysed by dTDP-4-dehydrorhamnose reductase: rfbD (THMIRHAT_20580).

## GDP-L-Fuc biosynthesis, GDP-Man => GDP-L-Fuc (module M01016, complete in this genome)
(1) GDP-mannose => GDP-4-dehydro-6-deoxy-D-mannose. GDP-mannose <=> GDP-4-dehydro-6-deoxy-D-mannose + H2O (R00888, EC 4.2.1.47). Catalysed by GDPmannose 4,6-dehydratase: gmd (THMIRHAT_22390).
(2) GDP-4-dehydro-6-deoxy-D-mannose => GDP-L-fucose. GDP-L-fucose + NADP+ <=> GDP-4-dehydro-6-deoxy-D-mannose + NADPH + H+ (R05692, EC 1.1.1.271). Catalysed by GDP-L-fucose synthase: wbcJ (THMIRHAT_22420).

## CMP-Pse5Ac7Ac biosynthesis, UDP-GlcNAc => CMP-Pse5Ac7Ac (module M01007, partly present)
(1) UDP-N-acetyl-alpha-D-glucosamine => UDP-2-acetamido-2,6-dideoxy-beta-L-arabino-hexos-4-ulose. UDP-N-acetyl-alpha-D-glucosamine <=> UDP-2-acetamido-2,6-dideoxy-beta-L-arabino-hexos-4-ulose + H2O (R09697, EC 4.2.1.115). Catalysed by UDP-N-acetylglucosamine 4,6-dehydratase: pseB (THMIRHAT_08270).
(2) UDP-2-acetamido-2,6-dideoxy-beta-L-arabino-hexos-4-ulose => UDP-4-amino-4,6-dideoxy-N-acetyl-beta-L-altrosamine. Reaction R09825. No gene is listed for this step.
(3) UDP-4-amino-4,6-dideoxy-N-acetyl-beta-L-altrosamine => UDP-2,4-bis(acetamido)-2,4,6-trideoxy-beta-L-altropyranose. Reaction R09842. No gene is listed for this step.
(4) UDP-2,4-bis(acetamido)-2,4,6-trideoxy-beta-L-altropyranose => 2,4-Bis(acetamido)-2,4,6-trideoxy-beta-L-altropyranose. UDP-2,4-bis(acetamido)-2,4,6-trideoxy-beta-L-altropyranose + H2O <=> 2,4-Bis(acetamido)-2,4,6-trideoxy-beta-L-altropyranose + UDP (R09834, EC 3.6.1.57). Catalysed by UDP-2,4-diacetamido-2,4,6-trideoxy-beta-L-altropyranose hydrolase: rkpO (THMIRHAT_08330).
(5) 2,4-Bis(acetamido)-2,4,6-trideoxy-beta-L-altropyranose => Pseudaminic acid. Reaction R09841. No gene is listed for this step.
(6) Pseudaminic acid => CMP-pseudaminic acid. Pseudaminic acid + CTP <=> CMP-pseudaminic acid + Diphosphate (R09843, EC 2.7.7.81). Catalysed by pseudaminic acid cytidylyltransferase: THMIRHAT_08310.

## Further reactions
- UDP-glucose => UDP-glucuronate. UDP-glucose + H2O + 2 NAD+ <=> UDP-glucuronate + 2 NADH + 2 H+ (R00286, EC 1.1.1.22). Catalysed by UDPglucose 6-dehydrogenase: THMIRHAT_07040.
- CDP-4-dehydro-6-deoxy-D-glucose => CDP-4-dehydro-3,6-dideoxy-D-glucose. CDP-4-dehydro-3,6-dideoxy-D-glucose + NAD+ + H2O <=> CDP-4-dehydro-6-deoxy-D-glucose + NADH + H+ (R03391, EC 1.17.1.1). Catalysed by CDP-4-dehydro-6-deoxyglucose reductase, E3: THMIRHAT_20910.
- CDP-4-dehydro-6-deoxy-D-glucose => CDP-4-dehydro-3,6-dideoxy-D-glucose. CDP-4-dehydro-3,6-dideoxy-D-glucose + NADP+ + H2O <=> CDP-4-dehydro-6-deoxy-D-glucose + NADPH + H+ (R03392, EC 1.17.1.1). Catalysed by CDP-4-dehydro-6-deoxyglucose reductase, E3: THMIRHAT_20910.
- UDP-2-acetamido-3-amino-2,3-dideoxy-alpha-D-glucuronate => UDP-2,3-diacetamido-2,3-dideoxy-alpha-D-glucuronate. Acetyl-CoA + UDP-2-acetamido-3-amino-2,3-dideoxy-alpha-D-glucuronate <=> CoA + UDP-2,3-diacetamido-2,3-dideoxy-alpha-D-glucuronate (R10100, EC 2.3.1.201). Catalysed by UDP-2-acetamido-3-amino-2,3-dideoxy-glucuronate N-acetyltransferase: THMIRHAT_08430.
- D-Mannose 1-phosphate <=> GDP-mannose. GTP + D-Mannose 1-phosphate <=> Diphosphate + GDP-mannose (R00885, EC 2.7.7.13). Catalysed by mannose-1-phosphate guanylyltransferase: xanB (THMIRHAT_22440).
- D-Glucose 1-phosphate <=> UDP-glucose. UTP + D-Glucose 1-phosphate <=> Diphosphate + UDP-glucose (R00289, EC 2.7.7.9). Catalysed by UTP--glucose-1-phosphate uridylyltransferase: galU (THMIRHAT_07020).
- N-Acetyl-alpha-D-glucosamine 1-phosphate => UDP-N-acetyl-alpha-D-glucosamine. UTP + N-Acetyl-alpha-D-glucosamine 1-phosphate <=> Diphosphate + UDP-N-acetyl-alpha-D-glucosamine (R00416, EC 2.7.7.23). Catalysed by bifunctional UDP-N-acetylglucosamine pyrophosphorylase / glucosamine-1-phosphate N-acetyltransferase: glmU (THMIRHAT_01490).

## Other genes on the map
- THMIRHAT_22460: UDP-glucose 4-epimerase GalE [K01784; EC 5.1.3.2]
- manB (THMIRHAT_22450): phosphomannomutase [K01840; EC 5.4.2.8]

## Modules complete in this genome
- CMP-KDO biosynthesis, ribulose-5P => CMP-KDO (M00063)
- ADP-LDmanHep biosynthesis, sedoheptulose-7P => ADP-LDmanHep (M00064)
- dTDP-L-Rha biosynthesis, Glc-1P => dTDP-L-Rha (M00793)
- GDP-L-Fuc biosynthesis, GDP-Man => GDP-L-Fuc (M01016)
